Organism: Paraburkholderia piptadeniae. Proteins placed by automatic annotation (unreviewed entries).

Sub-pathway: UDP from UMP (UMPK route)
Step 1 of 1: UMP kinase (EC 2.7.4.22). Genes: pyrH (BN2476_320145, A0A1N7S5A2)
  UMP + ATP = UDP + ADP [RHEA:24400]

Sub-pathway: CTP from UDP
Step 2 of 2: CTP synthase (glutamine hydrolyzing) (EC 6.3.4.2). Genes: pyrG (BN2476_320263, A0A1N7S6R4)
  UTP + L-glutamine + ATP + H2O = CTP + L-glutamate + ADP + phosphate + 2 H(+) [RHEA:26426]
  L-glutamine + H2O = L-glutamate + NH4(+) [RHEA:15889]
  UTP + NH4(+) + ATP = CTP + ADP + phosphate + 2 H(+) [RHEA:16597]

Pathway: CTP biosynthesis via de novo pathway (pyrimidine metabolism) in Paraburkholderia piptadeniae.
